Organism: Hyphomicrobium MC1, genome GCF_000253295.1 (Alphaproteobacteria); 19 of 24 orthologous groups of one pathway present.

- CysG, Uroporphyrinogen-III C-methyltransferase (COG0007; EC 2.1.1.107): HYPMC_RS05340 (WP_013946799.1, 340 aa), HYPMC_RS10545 (WP_041300890.1, 265 aa), HYPMC_RS23070 (WP_013946325.1, 499 aa)
  uroporphyrinogen III + 2 S-adenosyl-L-methionine = precorrin-2 + 2 S-adenosyl-L-homocysteine + H(+)
- CobF, Precorrin-2 methylase (COG2243; EC 2.1.1.130): HYPMC_RS03165 (WP_013946334.1, 247 aa), HYPMC_RS19730 (WP_013949870.1, 254 aa)
  precorrin-2 + S-adenosyl-L-methionine = precorrin-3A + S-adenosyl-L-homocysteine + H(+)
- CobJ, Precorrin-3B methylase (COG1010; EC 2.1.1.131): HYPMC_RS03170 (WP_013946335.1, 252 aa)
  precorrin-3B + S-adenosyl-L-methionine = precorrin-4 + S-adenosyl-L-homocysteine + 3 H(+)
- CobM, Precorrin-4 methylase (COG2875; EC 2.1.1.133;EC 2.1.1.271): HYPMC_RS03190 (WP_013946339.1, 253 aa)
  precorrin-4 + S-adenosyl-L-methionine = precorrin-5 + S-adenosyl-L-homocysteine; Co-precorrin-4 + S-adenosyl-L-methionine = Co-precorrin-5A + S-adenosyl-L-homocysteine + H(+)
- CobK, Precorrin-6x reductase (COG2099; EC 1.3.1.54): HYPMC_RS03175 (WP_013946336.1, 262 aa)
  precorrin-6B + NADP(+) = precorrin-6A + NADPH + 2 H(+)
- CobL, Precorrin-6B methylase 1 (COG2241; EC 2.1.1.132): HYPMC_RS03180 (WP_013946337.1, 407 aa)
  precorrin-6B + 2 S-adenosyl-L-methionine = precorrin-8X + 2 S-adenosyl-L-homocysteine + CO2 + 3 H(+)
- CobL, Precorrin-6B methylase 2 (COG2242; EC 2.1.1.132): HYPMC_RS03180 (WP_013946337.1, 407 aa)
  precorrin-6B + 2 S-adenosyl-L-methionine = precorrin-8X + 2 S-adenosyl-L-homocysteine + CO2 + 3 H(+)
- CobH, Precorrin-8X methylmutase CbiC/CobH (COG2082; EC 5.4.99.61): HYPMC_RS03160 (WP_013946333.1, 209 aa)
  precorrin-8X + 3 H(+) = hydrogenobyrinate
- CobB, Cobyrinic acid a,c-diamide synthase (COG1797; EC 6.3.5.9;EC6.3.5.11): HYPMC_RS03195 (WP_013946340.1, 440 aa)
  hydrogenobyrinate + 2 L-glutamine + 2 ATP + 2 H2O = hydrogenobyrinate a,c-diamide + 2 L-glutamate + 2 ADP + 2 phosphate + 2 H(+); cob(II)yrinate + 2 L-glutamine + 2 ATP + 2 H2O = cob(II)yrinate a,c diamide + 2 L-glutamate + 2 ADP + 2 phosphate + 2 H(+)
- CobN, Cobalamin biosynthesis protein CobN, Mg-chelatase (COG1429; EC 6.6.1.2): HYPMC_RS03150 (WP_013946331.1, 1088 aa)
  hydrogenobyrinate a,c-diamide + Co(2+) + ATP + H2O = cob(II)yrinate a,c diamide + ADP + phosphate + 5 H(+)
- CobT2, Cobalamin biosynthesis cobaltochelatase CobT subunit (COG4547; EC 6.6.1.2): HYPMC_RS20395 (WP_013950011.1, 630 aa)
  hydrogenobyrinate a,c-diamide + Co(2+) + ATP + H2O = cob(II)yrinate a,c diamide + ADP + phosphate + 5 H(+)
- BtuR, ATP:corrinoid adenosyltransferase (COG2109; EC 2.5.1.17): HYPMC_RS03135 (WP_050976851.1, 189 aa)
  (1) 2 cob(II)alamin + reduced [electron-transfer flavoprotein] + 2 ATP = 2 adenosylcob(III)alamin + 2 triphosphate + oxidized [electron-transfer flavoprotein] + 3 H(+). (2) 2 cob(II)yrinate a,c diamide + reduced [electron-transfer flavoprotein] + 2 ATP = 2 adenosylcob(III)yrinate a,c-diamide + 2 triphosphate + oxidized [electron-transfer flavoprotein] + 3 H(+)
- PduO, Cob(II)alamin adenosyltransferase (COG2096; EC 2.5.1.17): HYPMC_RS22615 (WP_013950484.1, 193 aa)
  (1) 2 cob(II)alamin + reduced [electron-transfer flavoprotein] + 2 ATP = 2 adenosylcob(III)alamin + 2 triphosphate + oxidized [electron-transfer flavoprotein] + 3 H(+). (2) 2 cob(II)yrinate a,c diamide + reduced [electron-transfer flavoprotein] + 2 ATP = 2 adenosylcob(III)yrinate a,c-diamide + 2 triphosphate + oxidized [electron-transfer flavoprotein] + 3 H(+)
- CobQ, Cobyric acid synthase (COG1492; EC 6.3.5.10): HYPMC_RS03130 (WP_013946327.1, 490 aa), HYPMC_RS10560 (WP_013947910.1, 488 aa)
  adenosylcob(III)yrinate a,c-diamide + 4 L-glutamine + 4 ATP + 4 H2O = adenosylcob(III)yrate + 4 L-glutamate + 4 ADP + 4 phosphate + 4 H(+)
- CbiB, Cobalamin biosynthesis protein CobD/CbiB (COG1270; EC 6.3.1.10): HYPMC_RS03125 (WP_013946326.1, 324 aa)
  (1) (R)-1-aminopropan-2-yl phosphate + adenosylcob(III)yrate + ATP = adenosylcob(III)inamide phosphate + ADP + phosphate + H(+). (2) (R)-1-aminopropan-2-ol + adenosylcob(III)yrate + ATP = adenosylcob(III)inamide + ADP + phosphate + H(+)
- CobU, Adenosyl cobinamide kinase/adenosyl cobinamide phosphate guanylyltransferase (COG2087; EC 2.7.7.62;EC 2.7.1.156): HYPMC_RS03140 (WP_013946329.1, 174 aa)
  adenosylcob(III)inamide phosphate + GTP + H(+) = adenosylcob(III)inamide-GDP + diphosphate; (1) adenosylcob(III)inamide + GTP = adenosylcob(III)inamide phosphate + GDP + H(+). (2) adenosylcob(III)inamide + ATP = adenosylcob(III)inamide phosphate + ADP + H(+)
- CobS, Cobalamin synthase CobS (adenosylcobinamide-GDP ribazoletransferase) (COG0368; EC 2.7.8.26): HYPMC_RS17620 (WP_013949416.1, 255 aa)
  (1) alpha-ribazole + adenosylcob(III)inamide-GDP = adenosylcob(III)alamin + GMP + H(+). (2) alpha-ribazole 5'-phosphate + adenosylcob(III)inamide-GDP = adenosylcob(III)alamin 5'-phosphate + GMP + H(+)
- CbiD, Cobalt-precorrin-5B methyltransferase (COG1903; EC 2.1.1.195): HYPMC_RS10540 (WP_013947906.1, 373 aa)
  Co-precorrin-5B + S-adenosyl-L-methionine = Co-precorrin-6A + S-adenosyl-L-homocysteine
- CobT, NaMN:DMB phosphoribosyltransferase (COG2038; EC 2.4.2.21): HYPMC_RS10525 (WP_013947901.1, 366 aa), HYPMC_RS17625 (WP_013949417.1, 348 aa)
  5,6-dimethylbenzimidazole + nicotinate beta-D-ribonucleotide = alpha-ribazole 5'-phosphate + nicotinate + H(+)
Not found in this genome: CobY (COG2266), CbiK (COG4822), SirB (COG2138), CbiG (COG2073), CbiZ (COG1865)

Pathway or system: Cobalamine/B12 biosynthesis.
